MapMan bin: Cell cycle > mitosis and meiosis > sister chromatid separation
Species: Galdieria sulphuraria
Database: MapMan bin assignment (Mercator4 X4, Ensembl Plants 39)
Identifier: 13.3.5
Parent bin: Cell cycle > mitosis and meiosis
Child terms with annotated genes: Cell cycle > mitosis and meiosis > sister chromatid separation > cohesin regulator complex (4); Cell cycle > mitosis and meiosis > sister chromatid separation > cohesin establishment (1); Cell cycle > mitosis and meiosis > sister chromatid separation > cohesin dissociation (1); Cell cycle > mitosis and meiosis > sister chromatid separation > spindle assembly checkpoint machinery (4)

Cell cycle > mitosis and meiosis > sister chromatid separation > cohesin regulator complex (4):
- Gasu_57770 (structural maintenance of chromosome (SMC ATPase family))
- Gasu_08700 (cohesin complex subunit SA-1/2)
- Gasu_36710 (cohesin complex subunit SCC1)
- Gasu_56310 (structural maintenance of chromosome (SMC ATPase family))

Cell cycle > mitosis and meiosis > sister chromatid separation > cohesin establishment (1):
Gasu_55980

Cell cycle > mitosis and meiosis > sister chromatid separation > cohesin dissociation (1):
Gasu_44590

Cell cycle > mitosis and meiosis > sister chromatid separation > spindle assembly checkpoint machinery (4):
Gasu_57510, Gasu_15430, Gasu_61000, Gasu_48160
